Peroxisomal fatty acid beta-oxidation in Cyphellophora europaea CBS 101466

Class: Lipid metabolism. Proteins placed by automatic annotation (unreviewed entries).

Member: acyl-CoA oxidase (EC 1.3.3.6). Genes: HMPREF1541_08720 (W2RIY4), HMPREF1541_05487 (W2RU70)
  a 2,3-saturated acyl-CoA + O2 = a (2E)-enoyl-CoA + H2O2 [RHEA:38959]
Other members. Genes: HMPREF1541_05201 (W2RWR5)
